AGORA2 Herbaspirillum huttiense NFYY 53159: Purine synthesis
Organism: Herbaspirillum huttiense NFYY 53159
12 reactions and 12 genes.
Reactions are grouped by the subsystem they have in other AGORA2 strains.

- N6-(1,2-Dicarboxyethyl)-AMP <=> AMP + Fumarate in the cytoplasm. adenylsuccinate lyase (EC 4.3.2.2), encoded by Herbaspirillum_huttiense_NFYY_53159__.RAST.CDS.780 or Herbaspirillum_huttiense_NFYY_53159__.RAST.CDS.4288.
- (S)-2-[5-Amino-1-(5-phospho-D-ribosyl)imidazole-4-carboxamido]succinate <=> 5-Amino-1-(5-Phospho-D-ribosyl)imidazole-4-carboxamide + Fumarate in the cytoplasm. adenylosuccinate lyase (EC 4.3.2.2), encoded by Herbaspirillum_huttiense_NFYY_53159__.RAST.CDS.780 or Herbaspirillum_huttiense_NFYY_53159__.RAST.CDS.4288.
- 10-Formyltetrahydrofolate + 5-Amino-1-(5-Phospho-D-ribosyl)imidazole-4-carboxamide <=> 5-Formamido-1-(5-phospho-D-ribosyl)imidazole-4-carboxamide + 5,6,7,8-Tetrahydrofolate in the cytoplasm. Phosphoribosylaminoimidazolecarboxamide Formyltransferase (EC 2.1.2.3), encoded by Herbaspirillum_huttiense_NFYY_53159__.RAST.CDS.483 and Herbaspirillum_huttiense_NFYY_53159__.RAST.CDS.483.
- H2O + IMP <=> 5-Formamido-1-(5-phospho-D-ribosyl)imidazole-4-carboxamide in the cytoplasm. IMP Cyclohydrolase (EC 2.1.2.3, 3.5.4.10), encoded by Herbaspirillum_huttiense_NFYY_53159__.RAST.CDS.483 and Herbaspirillum_huttiense_NFYY_53159__.RAST.CDS.483.
- L-glutamine + H2O + 5-Phospho-alpha-D-ribose 1-diphosphate => L-glutamate + Diphosphate + 5-Phospho-beta-D-ribosylamine in the cytoplasm. Glutamine Phosphoribosyldiphosphate Amidotransferase (EC 2.4.2.14), encoded by Herbaspirillum_huttiense_NFYY_53159__.RAST.CDS.3502.
- ATP + Glycine + 5-Phospho-beta-D-ribosylamine => ADP + N1-(5-Phospho-D-ribosyl)glycinamide + H+ + phosphate in the cytoplasm. phosphoribosylglycinamide synthetase (EC 6.3.4.13), encoded by Herbaspirillum_huttiense_NFYY_53159__.RAST.CDS.3755.
- 10-Formyltetrahydrofolate + N1-(5-Phospho-D-ribosyl)glycinamide => N2-Formyl-N1-(5-phospho-D-ribosyl)glycinamide + H+ + 5,6,7,8-Tetrahydrofolate in the cytoplasm. phosphoribosylglycinamide formyltransferase, irreversible (EC 2.1.2.2), encoded by Herbaspirillum_huttiense_NFYY_53159__.RAST.CDS.1192.
- ATP + N2-Formyl-N1-(5-phospho-D-ribosyl)glycinamide + L-glutamine + H2O => ADP + 2-(Formamido)-N1-(5-phospho-D-ribosyl)acetamidine + L-glutamate + H+ + phosphate in the cytoplasm. Phosphoribosylformylglycinamidine Synthase (EC 6.3.5.3), encoded by Herbaspirillum_huttiense_NFYY_53159__.RAST.CDS.2441 and unknown gene and Herbaspirillum_huttiense_NFYY_53159__.RAST.CDS.2441.
- ATP + 2-(Formamido)-N1-(5-phospho-D-ribosyl)acetamidine => ADP + 5-amino-1-(5-phospho-D-ribosyl)imidazole + 2 H+ + phosphate in the cytoplasm. phosphoribosylaminoimidazole synthase (EC 6.3.3.1), encoded by Herbaspirillum_huttiense_NFYY_53159__.RAST.CDS.726.
- 5-amino-1-(5-phospho-D-ribosyl)imidazole + ATP + Bicarbonate => 5-amino-1-(5-phospho-D-ribosyl)imidazole-4-carboxylate + ADP + H+ + phosphate in the cytoplasm. Phosphoribosylaminoimidazole carboxylase (EC 4.1.1.21), encoded by Herbaspirillum_huttiense_NFYY_53159__.RAST.CDS.769 and Herbaspirillum_huttiense_NFYY_53159__.RAST.CDS.768.
- 5-amino-1-(5-phospho-D-ribosyl)imidazole-4-carboxylate + L-aspartate + ATP => (S)-2-[5-Amino-1-(5-phospho-D-ribosyl)imidazole-4-carboxamido]succinate + ADP + H+ + phosphate in the cytoplasm. phosphoribosylaminoimidazolesuccinocarboxamide synthase (EC 6.3.2.6), encoded by Herbaspirillum_huttiense_NFYY_53159__.RAST.CDS.767.
- ATP + Formate + N1-(5-Phospho-D-ribosyl)glycinamide => ADP + N2-Formyl-N1-(5-phospho-D-ribosyl)glycinamide + H+ + phosphate in the cytoplasm. GAR transformylase-T (EC 2.1.2.-), encoded by Herbaspirillum_huttiense_NFYY_53159__.RAST.CDS.2402.